Oxidoreductases: acting on the CH-OH group of donors (EC 1.1) in the metabolic network rhea_CHLRE of Chlamydomonas reinhardtii (Chlamydomonas smithii)

- (S)-2-hydroxy-acid oxidase: (S)-lactate + O2 <=> pyruvate + H2O2 [generic compartment 1]. Genes: CHLRE_03g171300v5. EC 1.1.3.15
- NADH + H(+) + oxaloacetate <=> (S)-malate + NAD(+) [generic compartment 1]. Genes: MDHM_CHLRE. EC 1.1.1.37
